# Biosynthesis of unsaturated fatty acids - Pseudomonas glycinae
KEGG pathway pgy01040
Organism: Pseudomonas glycinae (Prokaryotes > Bacteria > other Gammaproteobacteria > Pseudomonas)
Genes are placed on KEGG's reference pathway by orthology. The organism may not use every step.
Class: Metabolism > Lipid metabolism

Reactions:
* Palmitoyl-CoA => Hexadecanoic acid. Palmitoyl-CoA + H2O <=> CoA + Hexadecanoic acid (R01274, EC 3.1.2.2, 3.1.2.20, 3.1.2.-). Catalysed by acyl-CoA thioesterase I: AWU82_24095; acyl-CoA thioesterase II: tesB (AWU82_16720); acyl-CoA thioesterase: AWU82_06880.
* Stearoyl-CoA => Oleoyl-CoA. Stearoyl-CoA + 2 Ferrocytochrome b5 + Oxygen + 2 H+ <=> Oleoyl-CoA + 2 Ferricytochrome b5 + 2 H2O (R02222, EC 1.14.19.1). Catalysed by stearoyl-CoA desaturase (Delta-9 desaturase): AWU82_20760.
* Palmitoyl-CoA => Palmitoleoyl-CoA. Palmitoyl-CoA + 2 Ferrocytochrome b5 + Oxygen + 2 H+ <=> Palmitoleoyl-CoA + 2 Ferricytochrome b5 + 2 H2O (R12173, EC 1.14.19.1). Catalysed by stearoyl-CoA desaturase (Delta-9 desaturase): AWU82_20760.
